7,8-dihydroneopterin triphosphate biosynthesis in Luteimonas marina

Class: Cofactor biosynthesis. Proteins placed by automatic annotation (unreviewed entries).

Sub-pathway: 7,8-dihydroneopterin triphosphate from GTP
Step 1 of 1: GTP cyclohydrolase I (EC 3.5.4.16). Genes: folE (FQY83_04755, A0A5C5U852), folE2 (FQY83_01425, A0A5C5UCZ8)
  GTP + H2O = 7,8-dihydroneopterin 3'-triphosphate + formate + H(+) [RHEA:17473]
